A KEGG organism pathway
Organism: Streptomyces viridosporus (Prokaryotes > Bacteria > Actinomycetota > Streptomyces)
The steps and any description are KEGG's general ones. This genome's genes are matched to them by orthology.

Reactions
  Anthranilate => Anthraniloyl-CoA. ATP + Anthranilate + CoA <=> AMP + Diphosphate + Anthraniloyl-CoA (R00982, EC 6.2.1.32). Catalysed by 2-aminobenzoate-CoA ligase: CP969_28665.
  Anthraniloyl-CoA => 2-Amino-5-oxocyclohex-1-enecarbonyl-CoA. Anthraniloyl-CoA + Oxygen + 2 NADH + 2 H+ <=> 2-Amino-5-oxocyclohex-1-enecarbonyl-CoA + H2O + 2 NAD+ (R03998, EC 1.14.13.40). Catalysed by anthraniloyl-CoA monooxygenase: CP969_28655.
  Anthraniloyl-CoA => 2-Amino-5-oxocyclohex-1-enecarbonyl-CoA. Anthraniloyl-CoA + Oxygen + 2 NADPH + 2 H+ <=> 2-Amino-5-oxocyclohex-1-enecarbonyl-CoA + H2O + 2 NADP+ (R03999, EC 1.14.13.40). Catalysed by anthraniloyl-CoA monooxygenase: CP969_28655.
  Benzoyl phosphate => Benzoate. Benzoyl phosphate + H2O <=> Benzoate + Orthophosphate (R01421, EC 3.6.1.7). Catalysed by acylphosphatase: CP969_26965.
  Phenol => 4-Hydroxybenzoate. 4-Hydroxybenzoate <=> Phenol + CO2 (R01238, EC 4.1.1.61). Catalysed by flavin prenyltransferase: CP969_22450.
  Crotonoyl-CoA => (S)-3-Hydroxybutanoyl-CoA. (S)-3-Hydroxybutanoyl-CoA <=> Crotonoyl-CoA + H2O (R03026, EC 4.2.1.17). Catalysed by enoyl-CoA hydratase: CP969_26400.
  Benzamide => Benzoate. Benzamide + H2O <=> Benzoate + Ammonia (R05590, EC 3.5.1.4). Catalysed by amidase: CP969_06275, CP969_22725.
  2-Pyrone-4,6-dicarboxylate => (1E)-4-Oxobut-1-ene-1,2,4-tricarboxylate. 2-Pyrone-4,6-dicarboxylate + H2O <=> (1E)-4-Oxobut-1-ene-1,2,4-tricarboxylate (R04277, EC 3.1.1.57). Catalysed by 2-pyrone-4,6-dicarboxylate lactonase: CP969_30940.

The pathway described above: Aminobenzoate degradation - Streptomyces viridosporus
KEGG pathway svd00627
Class: Metabolism > Xenobiotics biodegradation and metabolism
